GMP biosynthesis in Novosphingobium nitrogenifigens DSM 19370

Class: Purine metabolism. Proteins placed by automatic annotation (unreviewed entries).

Sub-pathway: GMP from XMP (L-Gln route)
Step 1 of 1: GMP synthase (glutamine-hydrolyzing) (EC 6.3.5.2). Genes: guaA (Y88_2468, F1Z6M4)
  XMP + L-glutamine + ATP + H2O = GMP + L-glutamate + AMP + diphosphate + 2 H(+) [RHEA:11680]
